A KEGG organism pathway
Organism: Thalassovita mediterranea (Prokaryotes > Bacteria > Alphaproteobacteria > Thalassovita)
Derived from the reference map by orthology, which does not show that the pathway is active here.

Reaction sequence 1:
1. Pyruvate => (S)-2-Acetolactate. (S)-2-Acetolactate + CO2 <=> 2 Pyruvate (R00226, EC 2.2.1.6). Catalysed by acetolactate synthase I/II/III large subunit: KUV46_02650, KUV46_09795; acetolactate synthase I/III small subunit: ilvN (KUV46_02645).
2. (S)-2-Acetolactate <=> 3-Hydroxy-3-methyl-2-oxobutanoic acid (R05071, EC 1.1.1.86). Catalysed by ketol-acid reductoisomerase: ilvC (KUV46_02630).
3. 3-Hydroxy-3-methyl-2-oxobutanoic acid <=> (R)-2,3-Dihydroxy-3-methylbutanoate. (R)-2,3-Dihydroxy-3-methylbutanoate + NADP+ <=> 3-Hydroxy-3-methyl-2-oxobutanoic acid + NADPH + H+ (R04440, EC 1.1.1.86). Catalysed by ketol-acid reductoisomerase: ilvC.
- Alternative to steps 2-3: (S)-2-Acetolactate => (R)-2,3-Dihydroxy-3-methylbutanoate. (R)-2,3-Dihydroxy-3-methylbutanoate + NADP+ <=> (S)-2-Acetolactate + NADPH + H+ (R04439, EC 1.1.1.86). Catalysed by ketol-acid reductoisomerase: ilvC.
4. (R)-2,3-Dihydroxy-3-methylbutanoate => 3-Methyl-2-oxobutanoic acid. (R)-2,3-Dihydroxy-3-methylbutanoate <=> 3-Methyl-2-oxobutanoic acid + H2O (R04441, EC 4.2.1.9). Catalysed by dihydroxy-acid dehydratase: ilvD (KUV46_12595).
5. 3-Methyl-2-oxobutanoic acid => L-Valine. L-Valine + 2-Oxoglutarate <=> 3-Methyl-2-oxobutanoic acid + L-Glutamate (R01214, EC 2.6.1.42). Catalysed by branched-chain amino acid aminotransferase: KUV46_07310, KUV46_09505.
6. New starting compound: 2-Oxobutanoate => (S)-2-Aceto-2-hydroxybutanoate. Pyruvate + 2-Oxobutanoate <=> (S)-2-Aceto-2-hydroxybutanoate + CO2 (R08648, EC 2.2.1.6). Catalysed by acetolactate synthase I/II/III large subunit: KUV46_02650, KUV46_09795; acetolactate synthase I/III small subunit: ilvN.
7. (S)-2-Aceto-2-hydroxybutanoate <=> (R)-3-Hydroxy-3-methyl-2-oxopentanoate (R05069, EC 1.1.1.86). Catalysed by ketol-acid reductoisomerase: ilvC.
8. (R)-3-Hydroxy-3-methyl-2-oxopentanoate <=> (R)-2,3-Dihydroxy-3-methylpentanoate. (R)-2,3-Dihydroxy-3-methylpentanoate + NADP+ <=> (R)-3-Hydroxy-3-methyl-2-oxopentanoate + NADPH + H+ (R05068, EC 1.1.1.86). Catalysed by ketol-acid reductoisomerase: ilvC.
9. (R)-2,3-Dihydroxy-3-methylpentanoate => (S)-3-Methyl-2-oxopentanoic acid. (R)-2,3-Dihydroxy-3-methylpentanoate <=> (S)-3-Methyl-2-oxopentanoic acid + H2O (R05070, EC 4.2.1.9). Catalysed by dihydroxy-acid dehydratase: ilvD.
10. (S)-3-Methyl-2-oxopentanoic acid => L-Isoleucine. L-Isoleucine + 2-Oxoglutarate <=> (S)-3-Methyl-2-oxopentanoic acid + L-Glutamate (R02199, EC 2.6.1.42). Catalysed by branched-chain amino acid aminotransferase: KUV46_07310, KUV46_09505.

Reaction sequence 2:
1. 3-Methyl-2-oxobutanoic acid + Acetyl-CoA => alpha-Isopropylmalate. alpha-Isopropylmalate + CoA <=> Acetyl-CoA + 3-Methyl-2-oxobutanoic acid + H2O (R01213, EC 2.3.3.13). Catalysed by 2-isopropylmalate synthase: KUV46_02585.
2. alpha-Isopropylmalate <=> (2R,3S)-3-Isopropylmalate. alpha-Isopropylmalate <=> 2-Isopropylmaleate + H2O (R03968, EC 4.2.1.33). Catalysed by 3-isopropylmalate/(R)-2-methylmalate dehydratase large subunit: leuC (KUV46_06065); 3-isopropylmalate/(R)-2-methylmalate dehydratase small subunit: leuD (KUV46_06050). Then: (2R,3S)-3-Isopropylmalate <=> 2-Isopropylmaleate + H2O (R04001, EC 4.2.1.33). Catalysed by 3-isopropylmalate/(R)-2-methylmalate dehydratase large subunit: leuC; 3-isopropylmalate/(R)-2-methylmalate dehydratase small subunit: leuD.
3. (2R,3S)-3-Isopropylmalate => 4-Methyl-2-oxopentanoate. (2R,3S)-3-Isopropylmalate + NAD+ <=> (2S)-2-Isopropyl-3-oxosuccinate + NADH + H+ (R04426, EC 1.1.1.85). Catalysed by 3-isopropylmalate dehydrogenase: leuB (KUV46_06045). Then: 4-Methyl-2-oxopentanoate + CO2 <=> (2S)-2-Isopropyl-3-oxosuccinate (R01652). Non-enzymatic.

Reaction sequence 3 (genes listed for only part of it):
1. Pyruvate => (R)-2-Methylmalate. Reaction R07399. No gene is listed for this step.
2. (R)-2-Methylmalate => 2-Methylmaleate. (R)-2-Methylmalate <=> 2-Methylmaleate + H2O (R03896, EC 4.2.1.35). Catalysed by 3-isopropylmalate/(R)-2-methylmalate dehydratase large subunit: leuC; 3-isopropylmalate/(R)-2-methylmalate dehydratase small subunit: leuD.
3. 2-Methylmaleate => D-erythro-3-Methylmalate. 2-Methylmaleate + H2O <=> D-erythro-3-Methylmalate (R03898, EC 4.2.1.35). Catalysed by 3-isopropylmalate/(R)-2-methylmalate dehydratase large subunit: leuC; 3-isopropylmalate/(R)-2-methylmalate dehydratase small subunit: leuD.
4. D-erythro-3-Methylmalate => 2-Oxobutanoate. 2-Oxobutanoate + CO2 + NADH + H+ <=> D-erythro-3-Methylmalate + NAD+ (R00994, EC 1.1.1.85). Catalysed by 3-isopropylmalate dehydrogenase: leuB.

Further reactions:
- L-Threonine => 2-Oxobutanoate. L-Threonine <=> 2-Oxobutanoate + Ammonia (R00996, EC 4.3.1.19). Catalysed by threonine dehydratase: KUV46_00475, KUV46_07825.
- 3-Methyl-2-oxobutanoic acid => L-Valine. L-Valine + H2O + NAD+ <=> 3-Methyl-2-oxobutanoic acid + Ammonia + NADH + H+ (R01434, EC 1.4.1.9). Catalysed by leucine dehydrogenase: KUV46_12895.
- (S)-3-Methyl-2-oxopentanoic acid => L-Isoleucine. L-Isoleucine + NAD+ + H2O <=> (S)-3-Methyl-2-oxopentanoic acid + Ammonia + NADH + H+ (R02196, EC 1.4.1.9). Catalysed by leucine dehydrogenase: KUV46_12895.
- L-Leucine <=> 4-Methyl-2-oxopentanoate. L-Leucine + H2O + NAD+ <=> 4-Methyl-2-oxopentanoate + Ammonia + NADH + H+ (R01088, EC 1.4.1.9). Catalysed by leucine dehydrogenase: KUV46_12895.
- L-Leucine <=> 4-Methyl-2-oxopentanoate. L-Leucine + 2-Oxoglutarate <=> 4-Methyl-2-oxopentanoate + L-Glutamate (R01090, EC 2.6.1.42). Catalysed by branched-chain amino acid aminotransferase: KUV46_07310, KUV46_09505.

The pathway described above: Valine, leucine and isoleucine biosynthesis - Thalassovita mediterranea
KEGG pathway tmd00290
Class: Metabolism > Amino acid metabolism

Modules complete in this genome:
- Valine/isoleucine biosynthesis, pyruvate => valine / 2-oxobutanoate => isoleucine (M00019)
- Isoleucine biosynthesis, threonine => 2-oxobutanoate => isoleucine (M00570)
- Leucine biosynthesis, 2-oxoisovalerate => 2-oxoisocaproate (M00432)
